Organism: Schrenkiella parvula
Source: MapMan bin assignment (PLAZA 5.0)

Genes assigned to this bin (2):
- Sp1g03340
- Sp4g15650

MapMan bin: RNA processing > pre-mRNA splicing > spliceosome-associated non-snRNP MOS4-associated complex (MAC) > core components > component MAC3
Identifier: 16.2.5.1.4
Parent bin: RNA processing > pre-mRNA splicing > spliceosome-associated non-snRNP MOS4-associated complex (MAC) > core components
